Virion - Lassa virus and SFTS virus - Drosophila miranda
KEGG pathway dmn03273
Organism: Drosophila miranda (Eukaryotes > Animals > Insects > Diptera)
Genes are placed on KEGG's reference pathway by orthology. The organism may not use every step.
Class: Genetic Information Processing > Information processing in viruses

## Genes
  Lamp1 (108163124): lysosome-associated membrane glycoprotein 1 [K06528]
  Dg (108159044): dystroglycan isoform X4 [K06265]
  117192486: serine-rich adhesin for platelets-like isoform X1 [K06265]
  108158555: myosin heavy chain, non-muscle isoform X1 [K10352]
  117185966: myosin heavy chain, non-muscle-like isoform X1 [K10352]
  117187708: myosin heavy chain, non-muscle-like [K10352]
  117187709: myosin heavy chain, non-muscle-like [K10352]
  117188159: myosin heavy chain, non-muscle-like [K10352]
  117188160: myosin heavy chain, non-muscle-like [K10352]
  117191372: myosin heavy chain, non-muscle-like isoform X1 [K10352]
  117195255: myosin heavy chain, non-muscle-like [K10352]
